7-cyano-7-deazaguanine biosynthesis in Halorientalis pallida

Class: Purine metabolism. Proteins placed by automatic annotation (unreviewed entries).

Member: 7-carboxy-7-deazaguanine synthase (EC 4.3.99.3). Genes: queE (EAF64_07305, A0A498L519)
  6-carboxy-5,6,7,8-tetrahydropterin + H(+) = 7-carboxy-7-carbaguanine + NH4(+) [RHEA:27974]
Member: 7-cyano-7-deazaguanine synthase (EC 6.3.4.20). Genes: queC (EAF64_07300, A0A498L2I0)
  7-carboxy-7-carbaguanine + NH4(+) + 2 ATP = 7-cyano-7-carbaguanine + 2 AMP + 2 diphosphate + 2 H(+) [RHEA:27982]
